Organism: Antarcticibacterium arcticum. Proteins placed by automatic annotation (unreviewed entries).

Sub-pathway: (S)-malate from fumarate
Step 1 of 1: fumarate hydratase (EC 4.2.1.2). Genes: fumC (FK178_03510, A0A5B8YJN5)
  (S)-malate = fumarate + H2O [RHEA:12460]

Sub-pathway: isocitrate from oxaloacetate
Step 1 of 2: citrate synthase (unknown stereospecificity) (EC 2.3.3.16); citrate (Si)-synthase (EC 2.3.3.1). Genes: FK178_14705 (A0A5B8YLU8)
  oxaloacetate + acetyl-CoA + H2O = citrate + CoA + H(+) [RHEA:16845]
Step 2 of 2: aconitate hydratase (EC 4.2.1.3). Genes: FK178_00680 (A0A5B8YED7), acnA (FK178_10505, A0A5B8YPB7)
  citrate = D-threo-isocitrate [RHEA:10336]

Sub-pathway: succinate from succinyl-CoA (ligase route)
Step 1 of 1: succinate--CoA ligase (ADP-forming) (EC 6.2.1.5); succinate--CoA ligase (GDP-forming) (EC 6.2.1.4). Genes: sucD (FK178_03680, A0A5B8YG09), sucC (FK178_01220, A0A5B8YIH7)
  succinate + ATP + CoA = succinyl-CoA + ADP + phosphate [RHEA:17661]
  GTP + succinate + CoA = succinyl-CoA + GDP + phosphate [RHEA:22120]

Pathway: tricarboxylic acid cycle (carbohydrate metabolism) in Antarcticibacterium arcticum.
